Organism: Rubrivivax albus. Proteins placed by automatic annotation (unreviewed entries).

Sub-pathway: CoA from (R)-pantothenate
Step 1 of 5: pantothenate kinase (EC 2.7.1.33). Genes: coaX (ENE75_07665, A0A3S2WVL1)
  (R)-pantothenate + ATP = (R)-4'-phosphopantothenate + ADP + H(+) [RHEA:16373]
Step 3 of 5: phosphopantothenoylcysteine decarboxylase (EC 4.1.1.36); phosphopantothenate--cysteine ligase (CTP) (EC 6.3.2.5). Genes: coaBC (ENE75_14695, A0A437JUZ5)
  N-[(R)-4-phosphopantothenoyl]-L-cysteine + H(+) = (R)-4'-phosphopantetheine + CO2 [RHEA:16793]
  (R)-4'-phosphopantothenate + L-cysteine + CTP = N-[(R)-4-phosphopantothenoyl]-L-cysteine + CMP + diphosphate + H(+) [RHEA:19397]
Step 4 of 5: pantetheine-phosphate adenylyltransferase (EC 2.7.7.3). Genes: coaD (ENE75_01125, A0A437K252)
  (R)-4'-phosphopantetheine + ATP + H(+) = 3'-dephospho-CoA + diphosphate [RHEA:19801]
Step 5 of 5: dephospho-CoA kinase (EC 2.7.1.24). Genes: coaE (ENE75_06860, A0A3S2TS68)
  3'-dephospho-CoA + ATP = ADP + CoA + H(+) [RHEA:18245]

Pathway: coenzyme A biosynthesis (cofactor biosynthesis) in Rubrivivax albus.
